RNA biosynthesis > RNA polymerase II-dependent transcription > upstream transcription pausing > regulatory protein (BDR)
Sorghum bicolor, MapMan bin assignment (PLAZA 5.0)

Identifier: 15.3.7.1
Parent bin: RNA biosynthesis > RNA polymerase II-dependent transcription > upstream transcription pausing

Genes assigned to this bin (2):
- LOC8082942 (death-inducer obliterator 1)
- Sobic.010G180200
